Protein sumoylation in Exophiala dermatitidis NIH/UT8656

Class: Protein modification. Proteins placed by automatic annotation (unreviewed entries).

Other members. Genes: HMPREF1120_00822 (H6BKH7), HMPREF1120_05451 (H6BXS3), HMPREF1120_08991 (H6CBA4)
